4-aminobutanoate degradation in Suillus luteus UH-Slu-Lm8-n1

Class: Amino-acid degradation. Proteins placed by automatic annotation (unreviewed entries).

Member: succinate-semialdehyde dehydrogenase (NAD(+)) (EC 1.2.1.24); succinate-semialdehyde dehydrogenase [NAD(P)(+)] (EC 1.2.1.16); succinate-semialdehyde dehydrogenase (NADP(+)) (EC 1.2.1.79). Genes: CY34DRAFT_808266 (A0A0D0AN96)
  succinate semialdehyde + NAD(+) + H2O = succinate + NADH + 2 H(+) [RHEA:13217]
  succinate semialdehyde + NADP(+) + H2O = succinate + NADPH + 2 H(+) [RHEA:13213]
